L-arginine biosynthesis in Proteiniclasticum ruminis

Class: Amino-acid biosynthesis. Proteins placed by automatic annotation (unreviewed entries).

Sub-pathway: carbamoyl phosphate from bicarbonate
Step 1 of 1: carbamoyl-phosphate synthase (glutamine-hydrolyzing) (EC 6.3.5.5). Genes: carA (SAMN04488695_101871, A0A1I4YZT0)
  hydrogencarbonate + L-glutamine + 2 ATP + H2O = carbamoyl phosphate + L-glutamate + 2 ADP + phosphate + 2 H(+) [RHEA:18633]
  L-glutamine + H2O = L-glutamate + NH4(+) [RHEA:15889]
Step 1 of 1: carbamoyl-phosphate synthase (glutamine-hydrolyzing) (EC 6.3.5.5); carbamoyl-phosphate synthase (ammonia) (EC 6.3.4.16). Genes: carB (SAMN04488695_101870, A0A1I4YZQ6)
  hydrogencarbonate + L-glutamine + 2 ATP + H2O = carbamoyl phosphate + L-glutamate + 2 ADP + phosphate + 2 H(+) [RHEA:18633]
  hydrogencarbonate + NH4(+) + 2 ATP = carbamoyl phosphate + 2 ADP + phosphate + 2 H(+) [RHEA:18029]

Sub-pathway: L-arginine from L-ornithine and carbamoyl phosphate
Step 3 of 3: argininosuccinate lyase (EC 4.3.2.1). Genes: argH (SAMN04488695_10941, A0A1I5DG26)
  2-(N(omega)-L-arginino)succinate = fumarate + L-arginine [RHEA:24020]

Not placed at a step:
Other members. Genes: argR (SAMN04488695_101403, A0A1I4Y513)
